Organism: Spirodela polyrhiza
Source: MapMan bin assignment (MapMan store resource 545)

Genes assigned to this bin (1):
- spipo6g0021100

MapMan bin: Protein modification > acetylation > NatA/NatE N-terminal acetylase complexes > shared regulatory component HYPK
Identifier: 18.2.1.4
Parent bin: Protein modification > acetylation > NatA/NatE N-terminal acetylase complexes
